Escherichia coli C21

Carbohydrate-active enzymes of this genome, by CAZy family (locus or protein name [GenBank protein]).
Taxonomy ID: 562
Lineage: cellular organisms; Bacteria; Pseudomonadati; Pseudomonadota; Gammaproteobacteria; Enterobacterales; Enterobacteriaceae; Escherichia
Glycoside Hydrolases (GH) in 50 proteins; GlycosylTransferases (GT) in 49 proteins; Carbohydrate Esterases (CE) in 5 proteins; Carbohydrate-Binding Modules (CBM) in 8 proteins

GH1 (4): HJD21_22555 (BglB) [QJP83141.1]; HJD21_11110 [QJP81059.1]; HJD21_05210 (AscB) [QJP79983.1]; HJD21_04295 (BglA) [QJP79828.1]
GH2 (3): HJD21_03130 (EbgA) [QJP79624.1]; HJD21_17265 (LacZ) [QJP82184.1]; HJD21_10830 (UidA) [QJP81006.1]
GH3 (2): HJD21_08145 (BglX) [QJP80520.1]; HJD21_13380 (NagZ) [QJP81472.1]
GH4 (2): HJD21_20475 (MelA) [QJP82771.1]; HJD21_10215 (CelF) [QJP80898.1]
GH8 (1): HJD21_00915 (BcsZ) [QJP79208.1]
GH13 (4): HJD21_19875 (TreC) [QJP82661.1]; HJD21_12405 (YcjM) [QJP81299.1]; HJD21_00695 (MalS) [QJP79167.1]; HJD21_09235 (AmyA) [QJP80716.1]
GH23 (4): HJD21_03955 (MltC) [QJP83182.1]; HJD21_19265 (SltY) [QJP82550.1]; HJD21_13030 (EmtA) [QJP81408.1]; HJD21_06090 (MltF) [QJP80136.1]
GH23+CBM50+CBM50 (1): HJD21_18170 (MltD) [QJP82351.1]
GH24 (3): HJD21_05660 [QJP80064.1]; HJD21_24115 [QJP83598.1]; HJD21_12080 (RrrD) [QJP81236.1]
GH25 (1): HJD21_08370 [QJP80565.1]
GH31 (2): HJD21_00245 (YicI) [QJP79079.1]; HJD21_21730 (YihQ) [QJP82997.1]
GH32 (2): HJD21_07055 [QJP80316.1]; HJD21_03230 [QJP79642.1]
GH36 (1): HJD21_03220 [QJP79640.1]
GH37 (2): HJD21_13005 (TreA) [QJP81405.1]; HJD21_00975 (TreF) [QJP79220.1]
GH38 (1): HJD21_15475 (MngB) [QJP81856.1]
GH63 (1): HJD21_03110 (YgjK) [QJP79620.1]
GH65 (1): HJD21_12370 (YcjT) [QJP81292.1]
GH73 (1): HJD21_13505 (FlgJ) [QJP81497.1]
GH77 (1): HJD21_01495 (MalQ) [QJP79319.1]
GH102 (1): HJD21_04700 (MltA) [QJP79891.1]
GH103 (1): HJD21_05285 (MltB) [QJP79997.1]
GH186 (2): HJD21_13665 (MdoG) [QJP83267.1]; HJD21_11705 (OpgD) [QJP81166.1]
GHnc (5): HJD21_23835 [QJP83546.1]; HJD21_22960 [QJP83382.1]; HJD21_22880 [QJP83368.1]; HJD21_00700 [QJP79168.1]; HJD21_13430 (YceG) [QJP81482.1]
GT2 (11): HJD21_14620 [QJP81702.1]; HJD21_13780 (PgaC) [QJP81547.1]; HJD21_13660 (MdoH) [QJP81527.1]; HJD21_08700 [QJP80626.1]; HJD21_08580 (WcaA) [QJP80603.1]; HJD21_17185 [QJP82170.1]; HJD21_00905 (BcsA) [QJP79206.1]; HJD21_08715 [QJP80629.1]; HJD21_08600 (WcaE) [QJP80607.1]; HJD21_07520 (ArnC) [QJP80407.1]; HJD21_00440 (WaaH) [QJP79118.1]
GT2+GT25 (1): HJD21_17880 [QJP82299.1]
GT4 (6): HJD21_08720 [QJP80630.1]; HJD21_00400 [QJP79110.1]; HJD21_00375 [QJP79105.1]; HJD21_08655 (WcaL) [QJP80617.1]; HJD21_08625 (WcaI) [QJP80611.1]; HJD21_14615 [QJP81701.1]
GT4+GT2 (1): HJD21_14575 [QJP81697.1]
GT5 (1): HJD21_01420 (GlgA) [QJP79305.1]
GT8 (2): HJD21_00395 [QJP79109.1]; HJD21_00385 (WaaO) [QJP79107.1]
GT9 (3): HJD21_00410 (RfaC) [QJP79112.1]; HJD21_00415 (RfaF) [QJP79113.1]; HJD21_00370 (RfaQ) [QJP79104.1]
GT19 (1): HJD21_18325 (LpxB) [QJP82375.1]
GT20 (1): HJD21_09395 (OtsA) [QJP80743.1]
GT26 (1): HJD21_22175 (RffM) [QJP83073.1]
GT28 (1): HJD21_18770 (MurG) [QJP82460.1]
GT30 (1): HJD21_00365 (WaaA) [QJP79103.1]
GT35 (2): HJD21_01490 (MalP) [QJP79318.1]; HJD21_01425 (GlgP) [QJP79306.1]
GT51 (4): HJD21_01605 (MrcA) [QJP79340.1]; HJD21_06285 (PbpC) [QJP80175.1]; HJD21_18485 (MrcB) [QJP82404.1]; HJD21_02435 (MtgA) [QJP79495.1]
GT56 (1): HJD21_22185 (RffT) [QJP83075.1]
GT83 (1): HJD21_07505 (ArnT) [QJP80404.1]
GT111+GT8 (1): HJD21_14630 [QJP81704.1]
GT119 (2): HJD21_15940 (MrdB) [QJP81936.1]; HJD21_18775 (FtsW) [QJP82461.1]
GT120 (1): HJD21_22180 (WzyE) [QJP83074.1]
GT121 (1): HJD21_00405 (RfaL) [QJP79111.1]
GT122 (1): HJD21_08705 (WzY) [QJP80627.1]
GTnc (2): HJD21_08710 [QJP80628.1]; HJD21_08590 (WcaC) [QJP80605.1]
CE4+GH153 (1): HJD21_13775 (PgaB) [QJP81546.1]
CE8 (1): HJD21_15265 [QJP81824.1]
CE9 (2): HJD21_15745 (NagA) [QJP81906.1]; HJD21_02815 (NagA) [QJP79567.1]
CE11 (1): HJD21_18740 (LpxC) [QJP82454.1]
CBM34+GH13 (1): HJD21_17000 (MalZ) [QJP82136.1]
CBM48+GH13 (2): HJD21_01405 (GlgB) [QJP79302.1]; HJD21_01410 (GlgX) [QJP79303.1]
CBM50 (4): HJD21_05075 (NlpD) [QJP79958.1]; HJD21_09590 (MepM) [QJP80780.1]; HJD21_05465 (KbP) [QJP80028.1]; HJD21_04365 [QJP79840.1]